A KEGG organism pathway
Organism: Cryptococcus decagattii (Eukaryotes > Fungi > Basidiomycetes > Tremellomycetes)
Derived from the reference map by orthology, which does not show that the pathway is active here.

## Genes
  IAS62_001286 (89988061): heat shock 70kDa protein 1/6/8 [K03283]
  IAS62_001310 (89988085): heat shock 70kDa protein 1/6/8 [K03283]
  IAS62_003394 (89990166): heat shock 70kDa protein 1/6/8 [K03283]
  IAS62_005692 (89992462): SNW domain-containing protein 1 [K06063]
  IAS62_005332 (89992102): peptidyl-prolyl isomerase H (cyclophilin H) [K09567; EC 5.2.1.8]
  IAS62_001304 (89988079): pre-mRNA-processing factor 19 [K10599; EC 2.3.2.27]
  IAS62_005348 (89992118): small nuclear ribonucleoprotein B and B' [K11086]
  IAS62_003074 (89989847): small nuclear ribonucleoprotein D1 [K11087]
  IAS62_002296 (89989070): small nuclear ribonucleoprotein D3 [K11088]
  IAS62_003777 (89990549): U2 small nuclear ribonucleoprotein A' [K11092]
  IAS62_003588 (89990360): U1 small nuclear ribonucleoprotein 70kDa [K11093]
  IAS62_003137 (89989910): U2 small nuclear ribonucleoprotein B'' [K11094]
  IAS62_003139 (89989912): U2 small nuclear ribonucleoprotein B'' [K11094]
  IAS62_006464 (89993232): U2 small nuclear ribonucleoprotein B'' [K11094]
  IAS62_006136 (89992905): U1 small nuclear ribonucleoprotein C [K11095]
  IAS62_002065 (89988839): small nuclear ribonucleoprotein D2 [K11096]
  IAS62_002390 (89989163): small nuclear ribonucleoprotein E [K11097]
  IAS62_000338 (89987114): small nuclear ribonucleoprotein F [K11098]
  IAS62_002463 (89989236): U4/U6.U5 tri-snRNP-associated protein 1 [K11984]
  IAS62_001371 (89988146): U6 snRNA-associated Sm-like protein LSm2 [K12621]
  IAS62_001651 (89988425): U6 snRNA-associated Sm-like protein LSm3 [K12622]
  IAS62_001017 (89987792): U6 snRNA-associated Sm-like protein LSm4 [K12623]
  IAS62_003709 (89990481): U6 snRNA-associated Sm-like protein LSm5 [K12624]
  IAS62_006336 (89993104): U6 snRNA-associated Sm-like protein LSm6 [K12625]
  IAS62_006597 (89993365): U6 snRNA-associated Sm-like protein LSm7 [K12626]
  IAS62_001848 (89988622): U6 snRNA-associated Sm-like protein LSm8 [K12627]
  IAS62_005173 (89991943): U4/U6 small nuclear ribonucleoprotein PRP4 [K12662]
  IAS62_001402 (89988177): peptidyl-prolyl cis-trans isomerase-like 1 [K12733; EC 5.2.1.8]
  IAS62_003253 (89990026): ATP-dependent RNA helicase DDX46/PRP5 [K12811; EC 5.6.2.7]
  IAS62_001691 (89988465): ATP-dependent RNA helicase UAP56/SUB2 [K12812; EC 5.6.2.7]
  IAS62_001303 (89988078): pre-mRNA-splicing factor ATP-dependent RNA helicase DHX16 [K12813; EC 5.6.2.6]
  IAS62_004482 (89991254): pre-mRNA-splicing factor ATP-dependent RNA helicase DHX38/PRP16 [K12815; EC 5.6.2.6]
  IAS62_002803 (89989576): pre-mRNA-processing factor 17 [K12816]
  IAS62_003815 (89990587): pre-mRNA-splicing factor 18 [K12817]
  IAS62_000570 (89987346): ATP-dependent RNA helicase DHX8/PRP22 [K12818; EC 5.6.2.6]
  IAS62_004116 (89990888): pre-mRNA-splicing factor ATP-dependent RNA helicase DHX15/PRP43 [K12820; EC 5.6.2.6]
  IAS62_004115 (89990887): pre-mRNA-processing factor 40 [K12821]
  IAS62_000892 (89987667): RNA-binding protein 25 [K12822]
  IAS62_003852 (89990624): ATP-dependent RNA helicase DDX5/DBP2 [K12823; EC 5.6.2.7]
  IAS62_003576 (89990348): transcription elongation regulator 1 [K12824]
  IAS62_003616 (89990388): splicing factor 3A subunit 1 [K12825]
  IAS62_000439 (89987215): splicing factor 3A subunit 2 [K12826]
  IAS62_001487 (89988262): splicing factor 3A subunit 3 [K12827]
  IAS62_006090 (89992859): splicing factor 3B subunit 1 [K12828]
  IAS62_002881 (89989654): splicing factor 3B subunit 2 [K12829]
  IAS62_001975 (89988749): splicing factor 3B subunit 3 [K12830]
  IAS62_000606 (89987382): splicing factor 3B subunit 4 [K12831]
  IAS62_001199 (89987974): splicing factor 3B subunit 5 [K12832]
  IAS62_000794 (89987570): pre-mRNA branch site protein p14 [K12833]
  IAS62_004028 (89990800): PHD finger-like domain-containing protein 5A [K12834]
  IAS62_006062 (89992831): splicing factor U2AF 35 kDa subunit [K12836]
  IAS62_003853 (89990625): splicing factor U2AF 65 kDa subunit [K12837]
  IAS62_001215 (89987990): survival of motor neuron-related-splicing factor 30 [K12839]
  IAS62_003432 (89990204): splicing factor 45 [K12840]
  IAS62_004053 (89990825): U2-associated protein SR140 [K12842]
  IAS62_001239 (89988014): U4/U6 small nuclear ribonucleoprotein PRP3 [K12843]
  IAS62_002313 (89989087): U4/U6 small nuclear ribonucleoprotein PRP31 [K12844]
  IAS62_002718 (89989491): U4/U6 small nuclear ribonucleoprotein SNU13 [K12845]
  IAS62_002960 (89989733): U4/U6.U5 tri-snRNP-associated protein 3 [K12846]
  IAS62_001424 (89988199): U4/U6.U5 tri-snRNP-associated protein 2 [K12847]
  IAS62_006217 (89992986): U4/U6.U5 tri-snRNP component SNU23 [K12848]
  IAS62_000336 (89987112): pre-mRNA-splicing factor 38A [K12849]
  IAS62_000451 (89987227): 116 kDa U5 small nuclear ribonucleoprotein component [K12852]
  IAS62_004156 (89990928): pre-mRNA-splicing helicase BRR2 [K12854; EC 5.6.2.6]
  IAS62_003648 (89990420): pre-mRNA-processing factor 6 [K12855]
  IAS62_003580 (89990352): pre-mRNA-processing factor 8 [K12856]
  IAS62_005425 (89992195): Prp8 binding protein [K12857]
  IAS62_001748 (89988522): ATP-dependent RNA helicase DDX23/PRP28 [K12858; EC 5.6.2.7]
  IAS62_006046 (89992815): U5 snRNP protein, DIM1 family [K12859]
  IAS62_004888 (89991659): pre-mRNA-splicing factor CDC5/CEF1 [K12860]
  IAS62_004018 (89990790): pre-mRNA-splicing factor SPF27 [K12861]
  IAS62_002877 (89989650): pleiotropic regulator 1 [K12862]
  IAS62_006447 (89993215): protein CWC15 [K12863]
  IAS62_002589 (89989362): beta-catenin-like protein 1 [K12864]
  IAS62_004600 (89991372): pre-mRNA-splicing factor SYF1 [K12867]
  IAS62_001738 (89988512): crooked neck [K12869]
  IAS62_000261 (89987037): pre-mRNA-splicing factor ISY1 [K12870]
  IAS62_001671 (89988445): coiled-coil domain-containing protein 12 [K12871]
  IAS62_001721 (89988495): pre-mRNA-splicing factor RBM22/SLT11 [K12872]
  IAS62_006579 (89993347): bud site selection protein 31 [K12873]
  IAS62_001019 (89987794): RNA-binding protein 8A [K12876]
  IAS62_000540 (89987316): protein mago nashi [K12877]
  IAS62_002908 (89989681): THO complex subunit 1 [K12878]
  IAS62_002190 (89988964): THO complex subunit 2 [K12879]
  IAS62_002895 (89989668): THO complex subunit 4 [K12881]
  IAS62_002957 (89989730): THO complex subunit 4 [K12881]
  IAS62_003098 (89989871): nuclear cap-binding protein subunit 1 [K12882]
  IAS62_000577 (89987353): nuclear cap-binding protein subunit 2 [K12883]
  IAS62_005357 (89992127): serine/arginine-rich splicing factor 4/5/6 [K12893]
  IAS62_000477 (89987253): transformer-2 protein [K12897]
  IAS62_002037 (89988811): transformer-2 protein [K12897]
  IAS62_003457 (89990229): transformer-2 protein [K12897]
  IAS62_001488 (89988263): ATP-dependent RNA helicase [K13025; EC 5.6.2.7]
  IAS62_000376 (89987152): splicing factor 1 [K13095]
  IAS62_002090 (89988864): pre-mRNA-splicing factor CWC26 [K13106]
  IAS62_002416 (89989189): RNA-binding motif protein, X-linked 2 [K13107]
  IAS62_002401 (89989174): smad nuclear-interacting protein 1 [K13108]
  IAS62_002471 (89989244): THO complex subunit 5 [K13174]
  IAS62_000448 (89987224): pre-mRNA-splicing factor CWC25 [K28450]
  IAS62_001719 (89988493): pre-mRNA-splicing factor SPP2 [K28512]
  IAS62_000935 (89987710): splicing factor YJU2 [K28527]

Name of this pathway: Spliceosome - Cryptococcus decagattii
KEGG pathway cdec03040
Class: Genetic Information Processing > Transcription
